A KEGG organism pathway
Organism: Sulfurospirillum deleyianum (Prokaryotes > Bacteria > Campylobacterota > Sulfurospirillum)
The steps and any description are KEGG's general ones. This genome's genes are matched to them by orthology.

Genes:
- Sdel_1378: NUDIX hydrolase [K08311; EC 3.6.1.-]
- Sdel_2235: enolase [K01689; EC 4.2.1.11]
- Sdel_0600: polyribonucleotide nucleotidyltransferase [K00962; EC 2.7.7.8]
- Sdel_1851: DEAD/DEAH box helicase domain protein [K11927; EC 5.6.2.7]
- Sdel_0465: DEAD/DEAH box helicase domain protein [K11927; EC 5.6.2.7]
- Sdel_1538: DEAD/DEAH box helicase domain protein [K11927; EC 5.6.2.7]
- Sdel_0865: Exoribonuclease II [K12573; EC 3.1.13.1]
- Sdel_2125: DEAD/DEAH box helicase domain protein [K05592; EC 5.6.2.7]
- Sdel_1535: ATP-dependent DNA helicase RecQ [K03654; EC 5.6.2.4]
- Sdel_0443: transcription termination factor Rho [K03628]
- Sdel_0884: YmdA/YtgF protein [K18682; EC 3.1.-.-]
- Sdel_0063: beta-lactamase domain protein [K12574; EC 3.1.-.-]
- Sdel_1358: chaperone protein DnaK [K04043]
- Sdel_0755: chaperonin GroEL [K04077; EC 5.6.1.7]
- Sdel_1603: Polyphosphate kinase [K00937; EC 2.7.4.1]
- Sdel_1356: protein of unknown function DUF344 [K22468; EC 2.7.4.34]

The pathway described above: RNA degradation - Sulfurospirillum deleyianum
KEGG pathway sdl03018
Class: Genetic Information Processing > Folding, sorting and degradation

The correct processing, quality control and turnover of cellular RNA molecules are critical to many aspects in the expression of genetic information. In eukaryotes, two major pathways of mRNA decay exist and both pathways are initiated by poly(A) shortening of the mRNA. In the 5' to 3' pathway, this is followed by decapping which then permits the 5' to 3' exonucleolytic degradation of transcripts. In the 3' to 5' pathway, the exosome, a large multisubunit complex, plays a key role. The exosome exists in archaeal cells, too. In bacteria, endoribonuclease E, a key enzyme involved in RNA decay and processing, organizes a protein complex called degradosome. RNase E or R interacts with the phosphate-dependent exoribonuclease polynucleotide phosphorylase, DEAD-box helicases, and additional factors in the RNA-degrading complex.
